A KEGG organism pathway
Organism: Achromobacter pestifer (Prokaryotes > Bacteria > Betaproteobacteria > Achromobacter)
Derived from the reference map by orthology, which does not show that the pathway is active here.

Reaction sequence 1
Step 1: 5-(2-Hydroxyethyl)-4-methylthiazole => 4-Methyl-5-(2-phosphooxyethyl)thiazole. ATP + 5-(2-Hydroxyethyl)-4-methylthiazole <=> ADP + 4-Methyl-5-(2-phosphooxyethyl)thiazole (R04448, EC 2.7.1.50). Catalysed by hydroxyethylthiazole kinase: thiM (FOC84_25970).
Step 2: New starting compound: 4-Amino-5-hydroxymethyl-2-methylpyrimidine => 4-Amino-2-methyl-5-(phosphooxymethyl)pyrimidine. ATP + 4-Amino-5-hydroxymethyl-2-methylpyrimidine <=> ADP + 4-Amino-2-methyl-5-(phosphooxymethyl)pyrimidine (R03471, EC 2.7.1.49). Catalysed by hydroxymethylpyrimidine/phosphomethylpyrimidine kinase: FOC84_09510, thiD (FOC84_09995).
Step 3: 4-Amino-2-methyl-5-(phosphooxymethyl)pyrimidine => 4-Amino-5-hydroxymethyl-2-methylpyrimidine diphosphate. ATP + 4-Amino-2-methyl-5-(phosphooxymethyl)pyrimidine <=> ADP + 4-Amino-5-hydroxymethyl-2-methylpyrimidine diphosphate (R04509, EC 2.7.4.7). Catalysed by hydroxymethylpyrimidine/phosphomethylpyrimidine kinase: FOC84_09510, thiD.
Step 4: 4-Amino-5-hydroxymethyl-2-methylpyrimidine diphosphate + 4-Methyl-5-(2-phosphooxyethyl)thiazole => Thiamin monophosphate. 4-Amino-5-hydroxymethyl-2-methylpyrimidine diphosphate + 4-Methyl-5-(2-phosphooxyethyl)thiazole <=> Diphosphate + Thiamin monophosphate (R03223, EC 2.5.1.3). Catalysed by thiamine-phosphate pyrophosphorylase: FOC84_09515.

Reaction sequence 2 (genes listed for only part of it)
Step 1: Sulfur-carrier protein => Adenylyl-[sulfur-carrier protein]. Reaction R07459. No gene is listed for this step.
Step 2: Adenylyl-[sulfur-carrier protein] => Thiocarboxy-[sulfur-carrier protein]. Reaction R07461. No gene is listed for this step.
Step 3: New starting compound: L-Tyrosine => Iminoglycine. Reaction R10246. No gene is listed for this step.
Step 4: 1-Deoxy-D-xylulose 5-phosphate + Iminoglycine + Thiocarboxy-[sulfur-carrier protein] => 2-[(2R,5Z)-2-Carboxy-4-methylthiazol-5(2H)-ylidene]ethyl phosphate. 1-Deoxy-D-xylulose 5-phosphate + Iminoglycine + Thiocarboxy-[sulfur-carrier protein] <=> 2-[(2R,5Z)-2-Carboxy-4-methylthiazol-5(2H)-ylidene]ethyl phosphate + Sulfur-carrier protein + 2 H2O (R10247, EC 2.8.1.10). Catalysed by thiazole synthase: FOC84_09990.
Step 5: 2-[(2R,5Z)-2-Carboxy-4-methylthiazol-5(2H)-ylidene]ethyl phosphate => 2-(2-Carboxy-4-methylthiazol-5-yl)ethyl phosphate. Reaction R09977. No gene is listed for this step.
Step 6: New starting compound: Aminoimidazole ribotide => 4-Amino-2-methyl-5-(phosphooxymethyl)pyrimidine. Aminoimidazole ribotide + S-Adenosyl-L-methionine <=> 4-Amino-2-methyl-5-(phosphooxymethyl)pyrimidine + 5'-Deoxyadenosine + L-Methionine + Formate + CO (R03472, EC 4.1.99.17). Catalysed by phosphomethylpyrimidine synthase: thiC (FOC84_14845).
Step 7: 4-Amino-2-methyl-5-(phosphooxymethyl)pyrimidine => 4-Amino-5-hydroxymethyl-2-methylpyrimidine diphosphate. Reaction R04509 (FOC84_09510, thiD), as in step 3 of reaction sequence 1.
Step 8: 4-Amino-5-hydroxymethyl-2-methylpyrimidine diphosphate + 2-(2-Carboxy-4-methylthiazol-5-yl)ethyl phosphate => Thiamin monophosphate. 4-Amino-5-hydroxymethyl-2-methylpyrimidine diphosphate + 2-(2-Carboxy-4-methylthiazol-5-yl)ethyl phosphate <=> Thiamin monophosphate + Diphosphate + CO2 (R10712, EC 2.5.1.3). Catalysed by thiamine-phosphate pyrophosphorylase: FOC84_09515.
Step 9: Thiamin monophosphate => Thiamin diphosphate. ATP + Thiamin monophosphate <=> ADP + Thiamin diphosphate (R00617, EC 2.7.4.16). Catalysed by thiamine-monophosphate kinase: thiL (FOC84_18100).

Further reactions
  Thiamin monophosphate => Thiamine. Thiamin monophosphate + H2O <=> Thiamine + Orthophosphate (R02135, EC 3.1.3.100). Catalysed by ribosome biogenesis GTPase / thiamine phosphate phosphatase: rsgA (FOC84_03815).
  Thiamin diphosphate => Thiamin monophosphate. Thiamin diphosphate + H2O <=> Thiamin monophosphate + Orthophosphate (R00615, EC 3.6.1.-). Catalysed by ribosome biogenesis GTPase / thiamine phosphate phosphatase: rsgA.
  Thiamin diphosphate => Thiamin triphosphate. Thiamin diphosphate + ADP <=> Thiamin triphosphate + AMP (R11319, EC 2.7.4.3). Catalysed by adenylate kinase: adk (FOC84_25160).
  Thiamine => 4-Amino-5-hydroxymethyl-2-methylpyrimidine + 5-(2-Hydroxyethyl)-4-methylthiazole. Thiamine + H2O <=> 4-Amino-5-hydroxymethyl-2-methylpyrimidine + 5-(2-Hydroxyethyl)-4-methylthiazole + H+ (R02133, EC 3.5.99.2). Catalysed by thiaminase (transcriptional activator TenA): tenA (FOC84_14160).
  4-Amino-5-aminomethyl-2-methylpyrimidine => 4-Amino-5-hydroxymethyl-2-methylpyrimidine. 4-Amino-5-aminomethyl-2-methylpyrimidine + H2O <=> 4-Amino-5-hydroxymethyl-2-methylpyrimidine + Ammonia (R09993, EC 3.5.99.2). Catalysed by thiaminase (transcriptional activator TenA): tenA.
  D-Glyceraldehyde 3-phosphate + Pyruvate => 1-Deoxy-D-xylulose 5-phosphate. Pyruvate + D-Glyceraldehyde 3-phosphate <=> 1-Deoxy-D-xylulose 5-phosphate + CO2 (R05636, EC 2.2.1.7). Catalysed by 1-deoxy-D-xylulose-5-phosphate synthase: dxs (FOC84_03390).
  [Enzyme]-cysteine + L-Cysteine => [Enzyme]-S-sulfanylcysteine. [Enzyme]-cysteine + L-Cysteine <=> [Enzyme]-S-sulfanylcysteine + L-Alanine (R07460, EC 2.8.1.7). Catalysed by cysteine desulfurase: FOC84_25770.

This pathway is Thiamine metabolism - Achromobacter pestifer.
KEGG pathway apes00730
Class: Metabolism > Metabolism of cofactors and vitamins

Modules complete in this genome
  Thiamine salvage pathway, HMP/HET => TMP (M00899)
